# Hydrogenobaculum sp. HO

Carbohydrate-active enzymes of this genome, by CAZy family (locus or protein name [GenBank protein]).
Taxonomy ID: 547144
Lineage: cellular organisms; Bacteria; Pseudomonadati; Aquificota; Aquificia; Aquificales; Aquificaceae; Hydrogenobaculum; unclassified Hydrogenobaculum
Glycoside Hydrolases (GH) in 8 proteins; GlycosylTransferases (GT) in 26 proteins; Carbohydrate Esterases (CE) in 1 proteins; Carbohydrate-Binding Modules (CBM) in 2 proteins

GH23 (5): HydHO_0212 [AGG14548.1]; HydHO_0550 [AGG14881.1]; HydHO_1311 [AGG15623.1]; HydHO_0077 [AGG14416.1]; HydHO_1028 [AGG15343.1]
GH57 (2): HydHO_0797 [AGG15118.1]; HydHO_0118 [AGG14456.1]
GT2 (4): HydHO_1298 [AGG15612.1]; HydHO_0580 [AGG14910.1]; HydHO_1368 [AGG15679.1]; HydHO_1541 [AGG15847.1]
GT4 (10): HydHO_1546 [AGG15851.1]; HydHO_1127 [AGG15442.1]; HydHO_0422 [AGG14755.1]; HydHO_1442 [AGG15750.1]; HydHO_1545 [AGG15850.1]; HydHO_0697 [AGG15021.1]; HydHO_0698 [AGG15022.1]; HydHO_1268 [AGG15582.1]; HydHO_1535 [AGG15841.1]; HydHO_0971 [AGG15286.1]
GT4+GT4+GT4 (1): HydHO_1540 [AGG15846.1]
GT5 (1): HydHO_0004 [AGG14345.1]
GT9 (2): HydHO_0658 [AGG14988.1]; HydHO_1062 [AGG15377.1]
GT19 (1): HydHO_0104 [AGG14442.1]
GT28 (1): HydHO_0214 [AGG14550.1]
GT30 (1): HydHO_0679 [AGG15003.1]
GT35 (1): HydHO_1060 (fragment) [AGG15375.1]
GT51 (1): HydHO_0437 [AGG14769.1]
GT83 (1): HydHO_0858 [AGG15177.1]
GT119 (2): HydHO_1120 [AGG15435.1]; HydHO_0213 [AGG14549.1]
CE11 (1): HydHO_0630 [AGG14960.1]
CBM48+GH13 (1): HydHO_0604 [AGG14934.1]
CBM50+CBM50 (1): HydHO_0169 [AGG14506.1]